MIRBASE_MIR5207
Gossypium raimondii, PlantGSEA

Predicted targets of miR5207

Genes (24):
Gorai.001G059300, Gorai.002G226200, Gorai.002G259800, Gorai.003G082700, Gorai.004G078600, Gorai.005G085000, Gorai.005G211900, Gorai.006G024500, Gorai.006G028100, Gorai.006G145900, Gorai.007G157500, Gorai.007G354100, Gorai.008G015400, Gorai.008G193700, Gorai.008G210900, Gorai.009G001900, Gorai.009G002500, Gorai.009G026200, Gorai.009G254000, Gorai.009G342600, Gorai.010G141800, Gorai.011G151900, Gorai.013G085600, Gorai.N027900
